Pathway: Valine, leucine and isoleucine degradation - Rhincodon typus (whale shark)
KEGG pathway rtp00280
Organism: Rhincodon typus (whale shark) (Eukaryotes > Animals > other Vertebrates > Cartilaginous fishes)
Projected from a reference pathway through KEGG orthologs, so not all of it need apply to this organism.
Class: Metabolism > Amino acid metabolism

## Propanoyl-CoA metabolism, propanoyl-CoA => succinyl-CoA (module M00741, complete in this genome)
1) Propanoyl-CoA => (S)-Methylmalonyl-CoA. ATP + Propanoyl-CoA + HCO3- <=> ADP + Orthophosphate + (S)-Methylmalonyl-CoA (R01859, EC 6.4.1.3). Catalysed by propionyl-CoA carboxylase alpha subunit: pcca (109926986); propionyl-CoA carboxylase beta subunit: pccb (109934309).
2) (S)-Methylmalonyl-CoA <=> (R)-Methylmalonyl-CoA. (R)-Methylmalonyl-CoA <=> (S)-Methylmalonyl-CoA (R02765, EC 5.1.99.1). Catalysed by methylmalonyl-CoA/ethylmalonyl-CoA epimerase: mcee (125486065).
3) (R)-Methylmalonyl-CoA <=> Succinyl-CoA (R00833, EC 5.4.99.2). Catalysed by methylmalonyl-CoA mutase: mmut (109932759).

## Leucine degradation, leucine => acetoacetate + acetyl-CoA (module M00036, partly present)
1) L-Leucine <=> 4-Methyl-2-oxopentanoate. L-Leucine + 2-Oxoglutarate <=> 4-Methyl-2-oxopentanoate + L-Glutamate (R01090, EC 2.6.1.42). Catalysed by branched-chain amino acid aminotransferase: 109917404, bcat1 (109927143).
2) 4-Methyl-2-oxopentanoate + Enzyme N6-(lipoyl)lysine => [Dihydrolipoyllysine-residue (2-methylpropanoyl)transferase] S-(3-methylbutanoyl)dihydrolipoyllysine. 4-Methyl-2-oxopentanoate + Thiamin diphosphate <=> 3-Methyl-1-hydroxybutyl-ThPP + CO2 (R07601, EC 1.2.4.4). Catalysed by 2-oxoisovalerate dehydrogenase E1 component subunit alpha: bckdha (109926907); 2-oxoisovalerate dehydrogenase E1 component subunit beta: bckdhb (109932311). Then: 3-Methyl-1-hydroxybutyl-ThPP + Enzyme N6-(lipoyl)lysine <=> [Dihydrolipoyllysine-residue (2-methylpropanoyl)transferase] S-(3-methylbutanoyl)dihydrolipoyllysine + Thiamin diphosphate (R07602, EC 1.2.4.4). Catalysed by 2-oxoisovalerate dehydrogenase E1 component subunit alpha: bckdha; 2-oxoisovalerate dehydrogenase E1 component subunit beta: bckdhb.
3) [Dihydrolipoyllysine-residue (2-methylpropanoyl)transferase] S-(3-methylbutanoyl)dihydrolipoyllysine => 3-Methylbutanoyl-CoA + Enzyme N6-(dihydrolipoyl)lysine. 3-Methylbutanoyl-CoA + Enzyme N6-(dihydrolipoyl)lysine <=> CoA + [Dihydrolipoyllysine-residue (2-methylpropanoyl)transferase] S-(3-methylbutanoyl)dihydrolipoyllysine (R04097, EC 2.3.1.168). Catalysed by 2-oxoisovalerate dehydrogenase E2 component (dihydrolipoyl transacylase): dbt (109930858).
4) Enzyme N6-(dihydrolipoyl)lysine => Enzyme N6-(lipoyl)lysine. Enzyme N6-(dihydrolipoyl)lysine + NAD+ <=> Enzyme N6-(lipoyl)lysine + NADH + H+ (R07618, EC 1.8.1.4). Catalysed by dihydrolipoyl dehydrogenase: dldh (109921067).
5) From the product of step 3: 3-Methylbutanoyl-CoA => 3-Methylcrotonyl-CoA. 3-Methylbutanoyl-CoA + FAD <=> 3-Methylcrotonyl-CoA + FADH2 (R04095, EC 1.3.8.4). Catalysed by isovaleryl-CoA dehydrogenase: ivd (109922277).
6) 3-Methylcrotonyl-CoA => 3-Methylglutaconyl-CoA. ATP + 3-Methylcrotonyl-CoA + HCO3- <=> ADP + Orthophosphate + 3-Methylglutaconyl-CoA (R04138, EC 6.4.1.4). Catalysed by 3-methylcrotonyl-CoA carboxylase alpha subunit: mccc1 (109934940); 3-methylcrotonyl-CoA carboxylase beta subunit: mccc2 (109921256), si:ch211-198n5.11 (109936089).
7) 3-Methylglutaconyl-CoA <=> (S)-3-Hydroxy-3-methylglutaryl-CoA. (S)-3-Hydroxy-3-methylglutaryl-CoA <=> 3-Methylglutaconyl-CoA + H2O (R02085, EC 4.2.1.18). Catalysed by methylglutaconyl-CoA hydratase: auh (109917295).
8) (S)-3-Hydroxy-3-methylglutaryl-CoA => Acetoacetate. Reaction R01360. No gene is listed for this step.

## Further reactions
3-Methyl-2-oxobutanoic acid + Thiamin diphosphate => 2-Methyl-1-hydroxypropyl-ThPP. 3-Methyl-2-oxobutanoic acid + Thiamin diphosphate <=> 2-Methyl-1-hydroxypropyl-ThPP + CO2 (R07599, EC 1.2.4.4). Catalysed by 2-oxoisovalerate dehydrogenase E1 component subunit alpha: bckdha; 2-oxoisovalerate dehydrogenase E1 component subunit beta: bckdhb.
2-Methyl-1-hydroxypropyl-ThPP + Enzyme N6-(lipoyl)lysine <=> [Dihydrolipoyllysine-residue (2-methylpropanoyl)transferase] S-(2-methylpropanoyl)dihydrolipoyllysine + Thiamin diphosphate (R07600, EC 1.2.4.4). Catalysed by 2-oxoisovalerate dehydrogenase E1 component subunit alpha: bckdha; 2-oxoisovalerate dehydrogenase E1 component subunit beta: bckdhb.
(S)-3-Methyl-2-oxopentanoic acid + Thiamin diphosphate => 2-Methyl-1-hydroxybutyl-ThPP. (S)-3-Methyl-2-oxopentanoic acid + Thiamin diphosphate <=> 2-Methyl-1-hydroxybutyl-ThPP + CO2 (R07603, EC 1.2.4.4). Catalysed by 2-oxoisovalerate dehydrogenase E1 component subunit alpha: bckdha; 2-oxoisovalerate dehydrogenase E1 component subunit beta: bckdhb.
Enzyme N6-(lipoyl)lysine + 2-Methyl-1-hydroxybutyl-ThPP => [Dihydrolipoyllysine-residue (2-methylpropanoyl)transferase] S-(2-methylbutanoyl)dihydrolipoyllysine + Thiamin diphosphate. 2-Methyl-1-hydroxybutyl-ThPP + Enzyme N6-(lipoyl)lysine <=> [Dihydrolipoyllysine-residue (2-methylpropanoyl)transferase] S-(2-methylbutanoyl)dihydrolipoyllysine + Thiamin diphosphate (R07604, EC 1.2.4.4). Catalysed by 2-oxoisovalerate dehydrogenase E1 component subunit alpha: bckdha; 2-oxoisovalerate dehydrogenase E1 component subunit beta: bckdhb.
[Dihydrolipoyllysine-residue (2-methylpropanoyl)transferase] S-(2-methylbutanoyl)dihydrolipoyllysine => (S)-2-Methylbutanoyl-CoA + Enzyme N6-(dihydrolipoyl)lysine. (S)-2-Methylbutanoyl-CoA + Enzyme N6-(dihydrolipoyl)lysine <=> CoA + [Dihydrolipoyllysine-residue (2-methylpropanoyl)transferase] S-(2-methylbutanoyl)dihydrolipoyllysine (R03174, EC 2.3.1.168). Catalysed by 2-oxoisovalerate dehydrogenase E2 component (dihydrolipoyl transacylase): dbt.
(S)-2-Methylbutanoyl-CoA => 2-Methylbut-2-enoyl-CoA. (S)-2-Methylbutanoyl-CoA + Acceptor <=> 2-Methylbut-2-enoyl-CoA + Reduced acceptor (R03172, EC 1.3.8.1, 1.3.8.5). Catalysed by butyryl-CoA dehydrogenase: acads (109931396); short-chain 2-methylacyl-CoA dehydrogenase: acadsb (109927465).
2-Methylbut-2-enoyl-CoA => (2S,3S)-3-Hydroxy-2-methylbutanoyl-CoA. (2S,3S)-3-Hydroxy-2-methylbutanoyl-CoA <=> 2-Methylbut-2-enoyl-CoA + H2O (R04204, EC 4.2.1.17). Catalysed by enoyl-CoA hydratase: 109917478, echs1 (125486878); enoyl-CoA hydratase / long-chain 3-hydroxyacyl-CoA dehydrogenase: 109910714.
(2S,3S)-3-Hydroxy-2-methylbutanoyl-CoA <=> 2-Methylacetoacetyl-CoA. (2S,3S)-3-Hydroxy-2-methylbutanoyl-CoA + NAD+ <=> 2-Methylacetoacetyl-CoA + NADH + H+ (R04203, EC 1.1.1.178, 1.1.1.35). Catalysed by 3-hydroxyacyl-CoA dehydrogenase: hadh (109931148); 3-hydroxyacyl-CoA dehydrogenase / 3-hydroxy-2-methylbutyryl-CoA dehydrogenase: hsd17b10 (109920085).
2-Methylacetoacetyl-CoA => Propanoyl-CoA + Acetyl-CoA. Propanoyl-CoA + Acetyl-CoA <=> CoA + 2-Methylacetoacetyl-CoA (R00927, EC 2.3.1.16). Catalysed by acetyl-CoA acyltransferase 2: acaa2 (109912458); acetyl-CoA acyltransferase: 109910715; acetyl-CoA acyltransferase 1: acaa1 (109921355).
Acetyl-CoA <=> Acetoacetyl-CoA. 2 Acetyl-CoA <=> CoA + Acetoacetyl-CoA (R00238, EC 2.3.1.16, 2.3.1.9). Catalysed by acetyl-CoA C-acetyltransferase: acat1 (109934180), acat2 (109938250); acetyl-CoA acyltransferase 2: acaa2; acetyl-CoA acyltransferase: 109910715; acetyl-CoA acyltransferase 1: acaa1.
Acetyl-CoA + Acetoacetyl-CoA => (S)-3-Hydroxy-3-methylglutaryl-CoA. (S)-3-Hydroxy-3-methylglutaryl-CoA + CoA <=> Acetyl-CoA + H2O + Acetoacetyl-CoA (R01978, EC 2.3.3.10). Catalysed by hydroxymethylglutaryl-CoA synthase: hmgcs1 (109932367).
[Dihydrolipoyllysine-residue (2-methylpropanoyl)transferase] S-(2-methylpropanoyl)dihydrolipoyllysine => 2-Methylpropanoyl-CoA + Enzyme N6-(dihydrolipoyl)lysine. 2-Methylpropanoyl-CoA + Enzyme N6-(dihydrolipoyl)lysine <=> CoA + [Dihydrolipoyllysine-residue (2-methylpropanoyl)transferase] S-(2-methylpropanoyl)dihydrolipoyllysine (R02662, EC 2.3.1.168). Catalysed by 2-oxoisovalerate dehydrogenase E2 component (dihydrolipoyl transacylase): dbt.
2-Methylpropanoyl-CoA => 2-Methylprop-2-enoyl-CoA. 2-Methylpropanoyl-CoA + Acceptor <=> 2-Methylprop-2-enoyl-CoA + Reduced acceptor (R02661, EC 1.3.8.1, 1.3.8.5, 1.3.99.-). Catalysed by butyryl-CoA dehydrogenase: acads; short-chain 2-methylacyl-CoA dehydrogenase: acadsb; isobutyryl-CoA dehydrogenase: acad8 (109917591).
2-Methylprop-2-enoyl-CoA => (S)-3-Hydroxyisobutyryl-CoA. 2-Methylprop-2-enoyl-CoA + H2O <=> (S)-3-Hydroxyisobutyryl-CoA (R04224, EC 4.2.1.17). Catalysed by enoyl-CoA hydratase: 109917478, echs1; enoyl-CoA hydratase / long-chain 3-hydroxyacyl-CoA dehydrogenase: 109910714.
(S)-3-Hydroxyisobutyrate <=> (S)-Methylmalonate semialdehyde. (S)-3-Hydroxyisobutyrate + NAD+ <=> (S)-Methylmalonate semialdehyde + NADH + H+ (R05066, EC 1.1.1.31). Catalysed by 3-hydroxyisobutyrate dehydrogenase: hibadhb (109928138).
(S)-Methylmalonate semialdehyde => Methylmalonate. (S)-Methylmalonate semialdehyde + NAD+ + H2O <=> Methylmalonate + NADH + H+ (R03869, EC 1.2.1.3). Catalysed by aldehyde dehydrogenase (NAD+): 109919973, 109928755, 109934852; aldehyde dehydrogenase family 9 member A1: aldh9a1a.1 (109934140); aldehyde dehydrogenase family 7 member A1: 109914520.
Methylmalonate => (R)-Methylmalonyl-CoA. Methylmalonate + CoA + ATP <=> (R)-Methylmalonyl-CoA + AMP + Diphosphate (R03383, EC 6.2.1.-). Catalysed by malonyl-CoA/methylmalonyl-CoA synthetase: 109922101.
(S)-Methylmalonate semialdehyde => Methylmalonate. Methylmalonate + Hydrogen peroxide <=> (S)-Methylmalonate semialdehyde + Oxygen + H2O (R03871, EC 1.2.3.1). Catalysed by aldehyde oxidase: 109935677.
3-Methylcrotonyl-CoA <=> 3-Hydroxyisovaleryl-CoA. 3-Hydroxyisovaleryl-CoA <=> 3-Methylcrotonyl-CoA + H2O (R04137, EC 4.2.1.17). Catalysed by enoyl-CoA hydratase: 109917478, echs1; enoyl-CoA hydratase / long-chain 3-hydroxyacyl-CoA dehydrogenase: 109910714.
Acetoacetate <=> Acetoacetyl-CoA. Succinyl-CoA + Acetoacetate <=> Succinate + Acetoacetyl-CoA (R00410, EC 2.8.3.5). Catalysed by 3-oxoacid CoA-transferase: oxct1a (109927370).
Acetoacetate => Acetoacetyl-CoA. ATP + Acetoacetate + CoA <=> AMP + Diphosphate + Acetoacetyl-CoA (R01357, EC 6.2.1.16). Catalysed by acetoacetyl-CoA synthetase: aacs (109910628).
L-Valine <=> 3-Methyl-2-oxobutanoic acid. L-Valine + 2-Oxoglutarate <=> 3-Methyl-2-oxobutanoic acid + L-Glutamate (R01214, EC 2.6.1.42). Catalysed by branched-chain amino acid aminotransferase: 109917404, bcat1.
2-Methyl-3-oxopropanoate => Propanoyl-CoA. 2-Methyl-3-oxopropanoate + CoA + NAD+ <=> Propanoyl-CoA + CO2 + NADH + H+ (R00922, EC 1.2.1.27). Catalysed by malonate-semialdehyde dehydrogenase (acetylating) / methylmalonate-semialdehyde dehydrogenase: aldh6a1 (109923143).
L-Isoleucine <=> (S)-3-Methyl-2-oxopentanoic acid. L-Isoleucine + 2-Oxoglutarate <=> (S)-3-Methyl-2-oxopentanoic acid + L-Glutamate (R02199, EC 2.6.1.42). Catalysed by branched-chain amino acid aminotransferase: 109917404, bcat1.
L-3-Aminoisobutanoate <=> (S)-Methylmalonate semialdehyde. L-3-Aminoisobutanoate + 2-Oxoglutarate <=> (S)-Methylmalonate semialdehyde + L-Glutamate (R04188, EC 2.6.1.22). Catalysed by 4-aminobutyrate aminotransferase / (S)-3-amino-2-methylpropionate transaminase: abat (109927093).

## Modules complete in this genome
Propanoyl-CoA metabolism, propanoyl-CoA => succinyl-CoA (M00741)
